Organism: Inhella crocodyli. Proteins placed by automatic annotation (unreviewed entries).

Sub-pathway: spermidine from putrescine
Step 1 of 1: spermidine synthase (EC 2.5.1.16). Genes: speE (EOD73_05805, A0A3S2XX31)
  S-adenosyl 3-(methylsulfanyl)propylamine + putrescine = S-methyl-5'-thioadenosine + spermidine + H(+) [RHEA:12721]

Pathway: spermidine biosynthesis (amine and polyamine biosynthesis) in Inhella crocodyli.
